Geminocystis sp. NIES-3709

Carbohydrate-active enzymes of this genome, by CAZy family (locus or protein name [GenBank protein]).
Taxonomy ID: 1617448
Lineage: cellular organisms; Bacteria; Bacillati; Cyanobacteriota/Melainabacteria group; Cyanobacteriota; Cyanophyceae; Oscillatoriophycideae; Chroococcales; Geminocystaceae; Geminocystis; unclassified Geminocystis
Glycoside Hydrolases (GH) in 20 proteins; GlycosylTransferases (GT) in 88 proteins; Carbohydrate Esterases (CE) in 2 proteins; Carbohydrate-Binding Modules (CBM) in 5 proteins

GH3 (1): GM3709_502 [BAQ63737.1]
GH13 (2): GM3709_1770 [BAQ65005.1]; GM3709_2405 [BAQ65640.1]
GH13+CBM20 (1): GM3709_1188 [BAQ64423.1]
GH19 (3): GM3709_3918 [BAQ67153.1]; GM3709_3830 [BAQ67065.1]; GM3709_2307 [BAQ65542.1]
GH23 (1): GM3709_149 [BAQ63384.1]
GH38 (1): GM3709_372 [BAQ63607.1]
GH57 (3): GM3709_1966 [BAQ65201.1]; GM3709_863 [BAQ64098.1]; GM3709_1054 [BAQ64289.1]
GH77 (1): GM3709_2983 [BAQ66218.1]
GH102 (1): GM3709_202 [BAQ63437.1]
GH104 (1): GM3709_2830 [BAQ66065.1]
GH116 (1): GM3709_374 [BAQ63609.1]
GT2 (27): GM3709_809 [BAQ64044.1]; GM3709_1914 [BAQ65149.1]; GM3709_1982 [BAQ65217.1]; GM3709_1913 [BAQ65148.1]; GM3709_3075 [BAQ66310.1]; GM3709_3410 [BAQ66645.1]; GM3709_180 [BAQ63415.1]; GM3709_2247 (fragment) [BAQ65482.1]; GM3709_2431 [BAQ65666.1]; GM3709_938 [BAQ64173.1]; GM3709_1322 [BAQ64557.1]; GM3709_1752 [BAQ64987.1]; GM3709_2945 [BAQ66180.1]; GM3709_185 [BAQ63420.1]; GM3709_1905 (fragment) [BAQ65140.1]; GM3709_3444 [BAQ66679.1]; GM3709_2946 [BAQ66181.1]; GM3709_3236 [BAQ66471.1]; GM3709_1433 [BAQ64668.1]; GM3709_1436 [BAQ64671.1]; GM3709_2046 [BAQ65281.1]; GM3709_1432 [BAQ64667.1]; GM3709_2748 [BAQ65983.1]; GM3709_1927 [BAQ65162.1]; GM3709_3054 [BAQ66289.1]; GM3709_1190 (fragment) [BAQ64425.1]; GM3709_1437 [BAQ64672.1]
GT4 (31): GM3709_3210 [BAQ66445.1]; GM3709_1827 [BAQ65062.1]; GM3709_2947 [BAQ66182.1]; GM3709_2113 [BAQ65348.1]; GM3709_1401 [BAQ64636.1]; GM3709_2772 [BAQ66007.1]; GM3709_1286 [BAQ64521.1]; GM3709_3241 [BAQ66476.1]; GM3709_1250 (fragment) [BAQ64485.1]; GM3709_3215 [BAQ66450.1]; GM3709_25 [BAQ63260.1]; GM3709_2578 [BAQ65813.1]; GM3709_3220 [BAQ66455.1]; GM3709_1416 [BAQ64651.1]; GM3709_1633 [BAQ64868.1]; GM3709_982 [BAQ64217.1]; GM3709_2865 [BAQ66100.1]; GM3709_2433 [BAQ65668.1]; GM3709_504 [BAQ63739.1]; GM3709_805 [BAQ64040.1]; GM3709_1421 [BAQ64656.1]; GM3709_3506 [BAQ66741.1]; GM3709_93 (fragment) [BAQ63328.1]; GM3709_1460 [BAQ64695.1]; GM3709_3216 [BAQ66451.1]; GM3709_3024 [BAQ66259.1]; GM3709_3212 [BAQ66447.1]; GM3709_758 [BAQ63993.1]; GM3709_2643 [BAQ65878.1]; GM3709_1762 [BAQ64997.1]; GM3709_1911 [BAQ65146.1]
GT4+GT2 (2): GM3709_468 [BAQ63703.1]; GM3709_137 [BAQ63372.1]
GT5 (2): GM3709_3656 [BAQ66891.1]; GM3709_2926 [BAQ66161.1]
GT9 (1): GM3709_3139 [BAQ66374.1]
GT19 (1): GM3709_3206 [BAQ66441.1]
GT21 (1): GM3709_533 [BAQ63768.1]
GT26 (1): GM3709_3115 [BAQ66350.1]
GT28 (1): GM3709_1695 [BAQ64930.1]
GT35 (1): GM3709_296 [BAQ63531.1]
GT41 (5): GM3709_2389 [BAQ65624.1]; GM3709_766 [BAQ64001.1]; GM3709_467 [BAQ63702.1]; GM3709_2678 [BAQ65913.1]; GM3709_1409 [BAQ64644.1]
GT51 (3): GM3709_3346 [BAQ66581.1]; GM3709_223 [BAQ63458.1]; GM3709_2788 [BAQ66023.1]
GT83 (2): GM3709_38 [BAQ63273.1]; GM3709_551 [BAQ63786.1]
GT119 (2): GM3709_1182 [BAQ64417.1]; GM3709_3365 [BAQ66600.1]
GT121 (1): GM3709_34 [BAQ63269.1]
GTnc (5): GM3709_2404 [BAQ65639.1]; GM3709_2642 [BAQ65877.1]; GM3709_767 [BAQ64002.1]; GM3709_1610 [BAQ64845.1]; GM3709_503 [BAQ63738.1]
CE9 (1): GM3709_2078 [BAQ65313.1]
CE11 (1): GM3709_642 [BAQ63877.1]
CBM2+CBM2+GH5+CBM2 (1): GM3709_2278 [BAQ65513.1]
CBM48+GH13 (3): GM3709_2847 [BAQ66082.1]; GM3709_2115 [BAQ65350.1]; GM3709_2753 [BAQ65988.1]